Glycosylphosphatidylinositol-anchor biosynthesis in Pseudomonas aeruginosa UCBPP-PA14

Class: Glycolipid biosynthesis. Proteins placed by automatic annotation (unreviewed entries).

Other members. Genes: PA14_66140 (A0A0H2ZHE2)
